Protein lipoylation via endogenous pathway in Chelatococcus asaccharovorans

Class: Protein modification. Proteins placed by automatic annotation (unreviewed entries).

Sub-pathway: protein N(6)-(lipoyl)lysine from octanoyl-[acyl-carrier-protein]
Step 1 of 2: lipoyl(octanoyl) transferase (EC 2.3.1.181). Genes: lipB (C7450_106361, A0A2V3U5Q9)
  octanoyl-[ACP] + L-lysyl-[protein] = N(6)-octanoyl-L-lysyl-[protein] + holo-[ACP] + H(+) [RHEA:17665]
Step 2 of 2: lipoyl synthase (EC 2.8.1.8). Genes: lipA (C7450_103362, A0A2V3UBF4)
  [[Fe-S] cluster scaffold protein carrying a second [4Fe-4S](2+) cluster] + N(6)-octanoyl-L-lysyl-[protein] + 2 oxidized [2Fe-2S]-[ferredoxin] + 2 S-adenosyl-L-methionine + 4 H(+) = [[Fe-S] cluster scaffold protein] + N(6)-[(R)-dihydrolipoyl]-L-lysyl-[protein] + 4 Fe(3+) + 2 hydrogen sulfide + 2 5'-deoxyadenosine + 2 L-methionine + 2 reduced [2Fe-2S]-[ferredoxin] [RHEA:16585]
